MapMan bin: Photosynthesis > photophosphorylation > photosystem I
Species: Physcomitrium patens
Database: MapMan bin assignment (PLAZA 5.0)
Identifier: 1.1.4
Parent bin: Photosynthesis > photophosphorylation
Child terms with annotated genes: Photosynthesis > photophosphorylation > photosystem I > LHC-I complex (17); Photosynthesis > photophosphorylation > photosystem I > PS-I complex (23); Photosynthesis > photophosphorylation > photosystem I > assembly and maintenance (9)

Photosynthesis > photophosphorylation > photosystem I > LHC-I complex (17):
LOC112273214, LOC112273321, LOC112278430, LOC112278439, LOC112280120, LOC112281033, LOC112283685, LOC112287759, LOC112289979, LOC112290678, Pp3c10_25360, Pp3c10_25371, Pp3c10_25410, Pp3c10_25415, Pp3c16_16040, Pp3c4_29150, Pp3c4_29270

Photosynthesis > photophosphorylation > photosystem I > PS-I complex (23):
LOC112282532, LOC112280092, LOC112292240, LOC112293225, LOC112290159, LOC112274119, LOC112292579, LOC112273668, LOC112286277, LOC112295343, LOC112280125, LOC112284129, LOC112292701, LOC112278485, Pp3c13_10520, LOC112277048, LOC112275231, LOC112290531, LOC112275967, LOC112288221, LOC112286609, LOC112292580, LOC112293477

Photosynthesis > photophosphorylation > photosystem I > assembly and maintenance (9):
- LOC112280121 (protein PHOTOSYSTEM I ASSEMBLY 2, chloroplastic)
- Pp3c1_20680
- LOC112273921 (photosystem I assembly factor PSA3, chloroplastic)
- LOC112272814 (fe-S cluster assembly factor HCF101, chloroplastic)
- LOC112292938 (ycf3-interacting protein 1, chloroplastic)
- LOC112281645 (protein PHOTOSYSTEM I ASSEMBLY 2, chloroplastic)
- LOC112277399 (psbP domain-containing protein 1, chloroplastic)
- LOC112277583 (tetratricopeptide repeat domain-containing protein PYG7, chloroplastic)
- Pp3c8_23290
